Organism: Homo sapiens
Evidence: text mining, prediction, high-throughput screens or automatic expansion of pathway diagrams; not curated as such by hand

Text-mined or predicted regulation:
1. Transcription factors without a cited paper, each regulates transcription of [this gene product]: BCL11A, E2F6, EBF1, EP300, MEF2A, MEF2C, PAX5, RAD21, RXRA, TCF12, ZEB1 [ENCODE-distal]; CEBPA, ESR1, ETS1, FOS, FOXA1, GATA3, HNF4A, PRDM14, RUNX1, SOX2, SPI1, STAT1, TP53, VDR, ZNF263 [PAZAR, DoRothEA confidence D]; CTCF, EGR1 [ENCODE-distal, PAZAR, DoRothEA confidence D]; GATA2, TAL1 [HOCOMOCO, PAZAR, DoRothEA confidence C]; KMT2A, LYL1, MYB, PCGF2 [ReMap, DoRothEA confidence D]; MITF [ARACNe-GTEx, PAZAR, DoRothEA confidence D]

Target: CELF2
Identifier: O95319
Protein name: CUGBP Elav-like family member 2